# Protein export - Campylobacter ureolyticus
KEGG pathway cure03060
Organism: Campylobacter ureolyticus (Prokaryotes > Bacteria > Campylobacterota > Campylobacter)
Projected from a reference pathway through KEGG orthologs, so not all of it need apply to this organism.
Class: Genetic Information Processing > Folding, sorting and degradation

The protein export is the active transport of proteins from the cytoplasm to the exterior of the cell, or to the periplasmic compartment in Gram-negative bacteria. The sec dependent pathway is the general protein export system that transports newly synthesized proteins into or across the cell membrane. The translocation channel is formed from a conserved trimeric membrane protein complex, called the Sec61/SecY complex. The twin-arginine translocation (Tat) pathway is another protein transport system that transports folded proteins in bacteria, archaea, and chloroplasts. Many Tat systems comprise three functionally different membrane proteins, TatA, TatB, and TatC, but TatA and TatE seem to have overlapping functions, with TatA having by far the more important role.

## Genes
  secY (CUREO_0128): preprotein translocase SecYEG, SecY subunit [K03076]
  secE (CUREO_1283): preprotein translocase SecYEG, SecE subunit [K03073]
  secG (CUREO_1455): preprotein translocase SecYEG, SecG subunit [K03075]
  secD (CUREO_0421): protein-export membrane protein SecD [K03072]
  secF (CUREO_0422): protein-export membrane protein SecF [K03074]
  yajC (CUREO_0420): preprotein translocase subunit YajC [K03210]
  oxaA (CUREO_1111): 60 kDa inner-membrane protein [K03217]
  secA (CUREO_0750): preprotein translocase, SecA subunit [K03070; EC 7.4.2.8]
  ffh (CUREO_0381): signal recognition particle protein [K03106; EC 3.6.5.4]
  ftsY (CUREO_1145): cell division protein FtsY [K03110]
  CUREO_1304: putative twin arginine-targeting protein translocase, TatA/E family [K03116]
  CUREO_0810: Sec-independent protein translocase protein [K03117]
  tatC (CUREO_0811): Sec-independent protein secretion pathway component [K03118]
  lepB (CUREO_1186): leader peptidase (signal peptidase I) [K03100; EC 3.4.21.89]
  lspA (CUREO_0071): prolipoprotein signal peptidase II [K03101; EC 3.4.23.36]
